Aminosugar metabolism in Corynebacterium pseudogenitalium ATCC 33035
Subsystem of AGORA2 Corynebacterium pseudogenitalium ATCC 33035, a genome-scale metabolic model of Corynebacterium pseudogenitalium ATCC 33035, version 2.01. It holds 9 reactions and 8 genes.

1. Hexosaminidase, EC 3.2.1.52
   N,N-diacetylchitobiose + H2O <-> 2 N-acetyl-D-glucosamine  (cytosol)
   Genes: HMPREF0305_RS09720

2. Glutamine-Fructose-6-Phosphate Transaminase, EC 2.6.1.16
   D-Fructose 6-phosphate + L-glutamine -> D-Glucosamine 6-phosphate + L-glutamate  (cytosol)
   Genes: HMPREF0305_RS01230

3. UDP-N-Acetylglucosamine Diphosphorylase, EC 2.7.7.23
   N-Acetyl-D-glucosamine 1-phosphate + H+ + UTP -> Diphosphate + UDP-N-acetyl-alpha-D-glucosamine(2-)  (cytosol)
   Genes: HMPREF0305_RS04485 and HMPREF0305_RS04485

4. UDP-N-acetylglucosamine 2-epimerase, EC 5.1.3.14
   UDP-N-acetyl-alpha-D-glucosamine(2-) <-> UDP-N-acetyl-D-mannosamine  (cytosol)
   Genes: HMPREF0305_RS06300

5. beta-1,4-N-acetylmannosaminyltransferase, EC 2.4.1.187
   UDP-N-acetyl-D-mannosamine + Undecaprenyl diphospho N-acetyl-glucosamine <-> N-Acetyl-beta-D-mannosaminyl-1,4-N-acetyl-D- glucosaminyldiphosphoundecaprenol + H+ + UDP  (cytosol)

6. UDP-N-acetyl-D-glucosamine 2-epimerase (Hydrolysis), EC 3.2.1.183, 5.1.3.14, 5.1.3.7
   H2O + UDP-N-acetyl-alpha-D-glucosamine(2-) <-> N-acetyl-D-mannosamine + H+ + UDP  (cytosol)
   Genes: HMPREF0305_RS06300

7. UDP-N-Acetylglucosamine 4-Epimerase, EC 5.1.3.7
   UDP-N-acetyl-alpha-D-glucosamine(2-) <-> UDP-N-acetyl-D-galactosamine(2-)  (cytosol)
   Genes: HMPREF0305_RS08625 or HMPREF0305_RS06375

8. UDP-N-acetylglucosamine 1-carboxyvinyltransferase (EC 2.5.1.7)
   Phosphoenolpyruvate + UDP-N-acetyl-alpha-D-glucosamine(2-) <-> phosphate + UDP-N-acetyl-3-O-(1-carboxyvinyl)-D-glucosamine  (cytosol)
   Genes: HMPREF0305_RS10925

9. UDPgalactopyranose mutase, EC 5.4.99.9
   UDP-D-galactose(2-) -> UDP-D-galacto-1,4-furanose  (cytosol)
   Genes: HMPREF0305_RS09555

Genes: HMPREF0305_RS09720, HMPREF0305_RS01230, HMPREF0305_RS06300, HMPREF0305_RS08625, HMPREF0305_RS06375, HMPREF0305_RS10925, HMPREF0305_RS04485, HMPREF0305_RS09555